EMBL GEMs Chloroflexus islandicus isl 2: Aromatic Compounds Degradation, B Ketoadipate pathway
Organism: Chloroflexus islandicus isl 2
6 reactions and 3 genes.
The model file names no subsystems; reactions are grouped by the subsystem or pathway that their identifiers have in BiGG, VMH, KEGG or MetaCyc, so a group may be only a fragment of its pathway.

reaction | equation | compartment | EC | gene rule | PMID
Benzoate 1,2-dioxygenase | H+ + NADH + O2 + Benzoate => NAD+ + Cis-1,2-Dihydroxycyclohexa-3,5-diene-1-carboxylate | cytosol | 1.14.12.10 | - | -
1,2-dihydrodihydroxybenzoate dehydrogenase | NAD+ + Cis-1,2-Dihydroxycyclohexa-3,5-diene-1-carboxylate => CO2 + NADH + Catechol | cytosol | 1.3.1.25 | WP_066783576.1 or WP_066786971.1 | -
3-oxoadipate enol-lactone hydrolase | H2O + 5-Oxo-4,5-dihydrofuran-2-acetate => H+ + 3-Oxoadipate | cytosol | 3.1.1.24 | WP_066789009.1 | -
3-oxoadipate CoA-transferase | Succinyl-CoA + 3-Oxoadipate => 3-Oxoadipyl-CoA + Succinate | cytosol | 2.8.3.6 | - | -
Protocatechuate 3 4 dioxygenase | O2 + 3,4-Dihydroxybenzoate => 2 H+ + Cis,cis-Butadiene-1,2,4-tricarboxylate | cytosol | 1.13.11.3 | - | -
MUCCY kt | H+ + Cis,cis-Butadiene-1,2,4-tricarboxylate => 4-Carboxymuconolactone | cytosol | 5.5.1.2 | - | -